MapMan bin: Protein biosynthesis > ribosome biogenesis > large ribosomal subunit (LSU) > LSU proteome > component RPL6
Species: Gossypium hirsutum
Database: MapMan bin assignment (PLAZA 5.0)
Identifier: 17.1.2.1.4
Parent bin: Protein biosynthesis > ribosome biogenesis > large ribosomal subunit (LSU) > LSU proteome

Genes assigned to this bin (9):
- Gohir.A01G137669
- Gohir.A01G194700
- Gohir.A04G056726
- Gohir.A11G314000
- Gohir.D01G126400
- Gohir.D01G184900
- Gohir.D04G090000
- Gohir.D08G158701
- Gohir.D11G331200
